A KEGG organism pathway
Organism: Tepidiforma bonchosmolovskayae (Prokaryotes > Bacteria > Chloroflexota > Tepidiforma)
The steps and any description are KEGG's general ones. This genome's genes are matched to them by orthology.

## Reactions
- L-Tyrosine => L-Tyrosyl-tRNA(Tyr). ATP + L-Tyrosine + tRNA(Tyr) <=> AMP + Diphosphate + L-Tyrosyl-tRNA(Tyr) (R02918, EC 6.1.1.1). Catalysed by tyrosyl-tRNA synthetase: Tbon_01665.
- L-Alanine => L-Alanyl-tRNA. ATP + L-Alanine + tRNA(Ala) <=> AMP + Diphosphate + L-Alanyl-tRNA (R03038, EC 6.1.1.7). Catalysed by alanyl-tRNA synthetase: alaS (Tbon_10930).
- L-Arginine => L-Arginyl-tRNA(Arg). ATP + L-Arginine + tRNA(Arg) <=> AMP + Diphosphate + L-Arginyl-tRNA(Arg) (R03646, EC 6.1.1.19). Catalysed by arginyl-tRNA synthetase: Tbon_13360.
- L-Asparaginyl-tRNA(Asn) => L-Aspartyl-tRNA(Asn). L-Asparaginyl-tRNA(Asn) + L-Glutamate + Orthophosphate + ADP <=> L-Aspartyl-tRNA(Asn) + L-Glutamine + ATP + H2O (R04212, EC 6.3.5.6). Catalysed by aspartyl-tRNA(Asn)/glutamyl-tRNA(Gln) amidotransferase subunit A: gatA (Tbon_01220), Tbon_01230, Tbon_04955; aspartyl-tRNA(Asn)/glutamyl-tRNA(Gln) amidotransferase subunit B: gatB (Tbon_01850); aspartyl-tRNA(Asn)/glutamyl-tRNA(Gln) amidotransferase subunit C: gatC (Tbon_01215).
- L-Cysteine => L-Cysteinyl-tRNA(Cys). ATP + L-Cysteine + tRNA(Cys) <=> AMP + Diphosphate + L-Cysteinyl-tRNA(Cys) (R03650, EC 6.1.1.16). Catalysed by cysteinyl-tRNA synthetase: Tbon_06020, Tbon_13285.
- Glutaminyl-tRNA => L-Glutamyl-tRNA(Gln). Glutaminyl-tRNA + L-Glutamate + Orthophosphate + ADP <=> L-Glutamyl-tRNA(Gln) + L-Glutamine + ATP + H2O (R03905, EC 6.3.5.7). Catalysed by aspartyl-tRNA(Asn)/glutamyl-tRNA(Gln) amidotransferase subunit A: gatA, Tbon_01230, Tbon_04955; aspartyl-tRNA(Asn)/glutamyl-tRNA(Gln) amidotransferase subunit B: gatB; aspartyl-tRNA(Asn)/glutamyl-tRNA(Gln) amidotransferase subunit C: gatC.
- Glycine => Glycyl-tRNA(Gly). ATP + Glycine + tRNA(Gly) <=> AMP + Diphosphate + Glycyl-tRNA(Gly) (R03654, EC 6.1.1.14). Catalysed by glycyl-tRNA synthetase: Tbon_12035.
- L-Histidine => L-Histidyl-tRNA(His). ATP + L-Histidine + tRNA(His) <=> AMP + Diphosphate + L-Histidyl-tRNA(His) (R03655, EC 6.1.1.21). Catalysed by histidyl-tRNA synthetase: Tbon_00185.
- L-Isoleucine => L-Isoleucyl-tRNA(Ile). ATP + L-Isoleucine + tRNA(Ile) <=> AMP + Diphosphate + L-Isoleucyl-tRNA(Ile) (R03656, EC 6.1.1.5). Catalysed by isoleucyl-tRNA synthetase: Tbon_06720.
- L-Leucine => L-Leucyl-tRNA. ATP + L-Leucine + tRNA(Leu) <=> AMP + Diphosphate + L-Leucyl-tRNA (R03657, EC 6.1.1.4). Catalysed by leucyl-tRNA synthetase: Tbon_13000.
- L-Lysine => L-Lysyl-tRNA. ATP + L-Lysine + tRNA(Lys) <=> AMP + Diphosphate + L-Lysyl-tRNA (R03658, EC 6.1.1.6). Catalysed by lysyl-tRNA synthetase, class II: lysS (Tbon_13045).
- L-Methionine => L-Methionyl-tRNA. ATP + L-Methionine + tRNA(Met) <=> AMP + Diphosphate + L-Methionyl-tRNA (R03659, EC 6.1.1.10). Catalysed by methionyl-tRNA synthetase: Tbon_12690.
- L-Methionyl-tRNA + 10-Formyltetrahydrofolate <=> Tetrahydrofolate + N-Formylmethionyl-tRNA (R03940, EC 2.1.2.9). Catalysed by methionyl-tRNA formyltransferase: Tbon_01870, Tbon_12320.
- L-Phenylalanine => L-Phenylalanyl-tRNA(Phe). ATP + L-Phenylalanine + tRNA(Phe) <=> AMP + Diphosphate + L-Phenylalanyl-tRNA(Phe) (R03660, EC 6.1.1.20). Catalysed by phenylalanyl-tRNA synthetase alpha chain: pheS (Tbon_03650); phenylalanyl-tRNA synthetase beta chain: Tbon_03655.
- L-Proline => L-Prolyl-tRNA(Pro). ATP + L-Proline + tRNA(Pro) <=> AMP + Diphosphate + L-Prolyl-tRNA(Pro) (R03661, EC 6.1.1.15). Catalysed by prolyl-tRNA synthetase: Tbon_00645.
- L-Serine => L-Seryl-tRNA(Ser). ATP + L-Serine + tRNA(Ser) <=> AMP + Diphosphate + L-Seryl-tRNA(Ser) (R03662, EC 6.1.1.11). Catalysed by seryl-tRNA synthetase: serS (Tbon_13055).
- L-Threonine => L-Threonyl-tRNA(Thr). ATP + L-Threonine + tRNA(Thr) <=> AMP + Diphosphate + L-Threonyl-tRNA(Thr) (R03663, EC 6.1.1.3). Catalysed by threonyl-tRNA synthetase: Tbon_10715.
- L-Tryptophan => L-Tryptophanyl-tRNA(Trp). ATP + L-Tryptophan + tRNA(Trp) <=> AMP + Diphosphate + L-Tryptophanyl-tRNA(Trp) (R03664, EC 6.1.1.2). Catalysed by tryptophanyl-tRNA synthetase: trpS (Tbon_02855).
- L-Valine => L-Valyl-tRNA(Val). ATP + L-Valine + tRNA(Val) <=> AMP + Diphosphate + L-Valyl-tRNA(Val) (R03665, EC 6.1.1.9). Catalysed by valyl-tRNA synthetase: Tbon_08385.
- L-Aspartate => L-Aspartyl-tRNA(Asp). tRNA(Asp) + L-Aspartate + ATP <=> L-Aspartyl-tRNA(Asp) + Diphosphate + AMP (R05577, EC 6.1.1.12). Catalysed by aspartyl-tRNA synthetase: aspS (Tbon_10185).
- L-Glutamate => L-Glutamyl-tRNA(Glu). tRNA(Glu) + L-Glutamate + ATP <=> L-Glutamyl-tRNA(Glu) + Diphosphate + AMP (R05578, EC 6.1.1.17). Catalysed by glutamyl-tRNA synthetase: Tbon_12220.
- L-Serine => L-Seryl-tRNA(Sec). ATP + L-Serine + tRNA(Sec) <=> AMP + Diphosphate + L-Seryl-tRNA(Sec) (R08218, EC 6.1.1.11). Catalysed by seryl-tRNA synthetase: serS.

## Other genes on the map
- Tbon_10095: tRNA-Ala [K14218]
- Tbon_10985: tRNA-Ala [K14218]
- Tbon_13560: tRNA-Ala [K14218]
- Tbon_00515: tRNA-Arg [K14219]
- Tbon_01725: tRNA-Arg [K14219]
- Tbon_02355: tRNA-Arg [K14219]
- Tbon_03150: tRNA-Arg [K14219]
- Tbon_12875: tRNA-Arg [K14219]
- Tbon_11610: tRNA-Asn [K14220]
- Tbon_00730: tRNA-Asp [K14221]
- Tbon_11395: tRNA-Cys [K14222]
- Tbon_01045: tRNA-Gln [K14223]
- Tbon_12215: tRNA-Gln [K14223]
- Tbon_13565: tRNA-Glu [K14224]
- Tbon_13580: tRNA-Glu [K14224]
- Tbon_00450: tRNA-Gly [K14225]
- Tbon_01055: tRNA-Gly [K14225]
- Tbon_02105: tRNA-Gly [K14225]
- Tbon_08795: tRNA-His [K14226]
- Tbon_10980: tRNA-Ile [K14227]
- Tbon_00775: tRNA-Leu [K14228]
- Tbon_00940: tRNA-Leu [K14228]
- Tbon_01050: tRNA-Leu [K14228]
- Tbon_11400: tRNA-Leu [K14228]
- Tbon_12880: tRNA-Leu [K14228]
- Tbon_00770: tRNA-Lys [K14229]
- Tbon_00655: tRNA-Met [K14230]
- Tbon_10995: tRNA-Met [K14230]
- Tbon_11850: tRNA-Met [K14230]
- Tbon_11615: tRNA-Phe [K14231]
- Tbon_00615: tRNA-Pro [K14232]
- Tbon_06920: tRNA-Pro [K14232]
- Tbon_11380: tRNA-Pro [K14232]
- Tbon_00460: tRNA-Ser [K14233]
- Tbon_00620: tRNA-Ser [K14233]
- Tbon_04420: tRNA-Ser [K14233]
- Tbon_07490: tRNA-Ser [K14233]
- Tbon_01375: tRNA-Thr [K14234]
- Tbon_01385: tRNA-Thr [K14234]
- Tbon_05270: tRNA-Thr [K14234]
- Tbon_11405: tRNA-Trp [K14235]
- Tbon_01280: tRNA-Val [K14237]
- Tbon_12000: tRNA-Val [K14237]
- Tbon_12885: tRNA-Val [K14237]

The pathway described above: Aminoacyl-tRNA biosynthesis - Tepidiforma bonchosmolovskayae
KEGG pathway tbh00970
Class: Genetic Information Processing > Translation
